Pathway: Citrate cycle (TCA cycle) - Brachybacterium kimchii
KEGG pathway bki00020
Organism: Brachybacterium kimchii (Prokaryotes > Bacteria > Actinomycetota > Brachybacterium)
The steps and any description are KEGG's general ones. This genome's genes are matched to them by orthology.
Class: Metabolism > Carbohydrate metabolism

The citrate cycle (TCA cycle, Krebs cycle) is an important aerobic pathway for the final steps of the oxidation of carbohydrates and fatty acids. The cycle starts with acetyl-CoA, the activated form of acetate, derived from glycolysis and pyruvate oxidation for carbohydrates and from beta oxidation of fatty acids. The two-carbon acetyl group in acetyl-CoA is transferred to the four-carbon compound of oxaloacetate to form the six-carbon compound of citrate. In a series of reactions two carbons in citrate are oxidized to CO2 and the reaction pathway supplies NADH for use in the oxidative phosphorylation and other metabolic processes. The pathway also supplies important precursor metabolites including 2-oxoglutarate. At the end of the cycle the remaining four-carbon part is transformed back to oxaloacetate. According to the genome sequence data, many organisms seem to lack genes for the full cycle, but contain genes for specific segments.

## Citrate cycle (TCA cycle, Krebs cycle) (module M00009, complete in this genome)
1. Acetyl-CoA + Oxaloacetate <=> Citrate. Citrate + CoA <=> Acetyl-CoA + H2O + Oxaloacetate (R00351, EC 2.3.3.1, 2.3.3.5). Catalysed by citrate synthase: M4486_08030; 2-methylcitrate synthase: M4486_07650.
2. Citrate <=> Isocitrate. Citrate <=> cis-Aconitate + H2O (R01325, EC 4.2.1.3). Catalysed by aconitate hydratase A / 2-methylisocitrate dehydratase: M4486_06365, M4486_16285. Then: Isocitrate <=> cis-Aconitate + H2O (R01900, EC 4.2.1.3). Catalysed by aconitate hydratase A / 2-methylisocitrate dehydratase: M4486_06365, M4486_16285. Alternatively: Citrate <=> Isocitrate (R01324, EC 4.2.1.3). Catalysed by aconitate hydratase A / 2-methylisocitrate dehydratase: M4486_06365, M4486_16285.
3. Isocitrate => 2-Oxoglutarate. Isocitrate + NADP+ <=> Oxalosuccinate + NADPH + H+ (R01899, EC 1.1.1.42). Catalysed by isocitrate dehydrogenase: M4486_00970. Then: Oxalosuccinate <=> 2-Oxoglutarate + CO2 (R00268, EC 1.1.1.42). Catalysed by isocitrate dehydrogenase: M4486_00970. Alternatively: Isocitrate + NADP+ <=> 2-Oxoglutarate + CO2 + NADPH + H+ (R00267, EC 1.1.1.42). Catalysed by isocitrate dehydrogenase: M4486_00970.
4. 2-Oxoglutarate + Enzyme N6-(lipoyl)lysine => [Dihydrolipoyllysine-residue succinyltransferase] S-succinyldihydrolipoyllysine. 2-Oxoglutarate + Thiamin diphosphate <=> 3-Carboxy-1-hydroxypropyl-ThPP + CO2 (R00621, EC 1.2.4.2). Catalysed by multifunctional 2-oxoglutarate metabolism enzyme: M4486_02300. Then: 3-Carboxy-1-hydroxypropyl-ThPP + Enzyme N6-(lipoyl)lysine <=> [Dihydrolipoyllysine-residue succinyltransferase] S-succinyldihydrolipoyllysine + Thiamin diphosphate (R03316, EC 1.2.4.2). Catalysed by multifunctional 2-oxoglutarate metabolism enzyme: M4486_02300. Alternatively: 2-Oxoglutarate + Enzyme N6-(lipoyl)lysine <=> [Dihydrolipoyllysine-residue succinyltransferase] S-succinyldihydrolipoyllysine + CO2 (R01700, EC 1.2.4.2). Catalysed by multifunctional 2-oxoglutarate metabolism enzyme: M4486_02300.
5. [Dihydrolipoyllysine-residue succinyltransferase] S-succinyldihydrolipoyllysine <=> Succinyl-CoA + Enzyme N6-(dihydrolipoyl)lysine. Succinyl-CoA + Enzyme N6-(dihydrolipoyl)lysine <=> CoA + [Dihydrolipoyllysine-residue succinyltransferase] S-succinyldihydrolipoyllysine (R02570, EC 2.3.1.61). Catalysed by multifunctional 2-oxoglutarate metabolism enzyme: M4486_02300.
6. Enzyme N6-(dihydrolipoyl)lysine <=> Enzyme N6-(lipoyl)lysine. Enzyme N6-(dihydrolipoyl)lysine + NAD+ <=> Enzyme N6-(lipoyl)lysine + NADH + H+ (R07618, EC 1.8.1.4). Catalysed by dihydrolipoyl dehydrogenase: lpdA (M4486_05315).
7. Succinyl-CoA <=> Succinate. ATP + Succinate + CoA <=> ADP + Orthophosphate + Succinyl-CoA (R00405, EC 6.2.1.5). Catalysed by succinyl-CoA synthetase alpha subunit: sucD (M4486_19130); succinyl-CoA synthetase beta subunit: sucC (M4486_19125).
8. Succinate <=> Fumarate. Quinone + Succinate <=> Hydroquinone + Fumarate (R02164, EC 1.3.5.1). Catalysed by succinate dehydrogenase flavoprotein subunit: M4486_00735, sdhA (M4486_01280); succinate dehydrogenase iron-sulfur subunit: M4486_01275; succinate dehydrogenase cytochrome b subunit: sdhC (M4486_01290); succinate dehydrogenase membrane anchor subunit: M4486_01285.
9. Fumarate <=> (S)-Malate. (S)-Malate <=> Fumarate + H2O (R01082, EC 4.2.1.2). Catalysed by fumarate hydratase, class II: M4486_00460.
10. (S)-Malate => Oxaloacetate. (S)-Malate + Quinone <=> Oxaloacetate + Hydroquinone (R00361, EC 1.1.5.4). Catalysed by malate dehydrogenase (quinone): M4486_07215.

## Pyruvate oxidation, pyruvate => acetyl-CoA (module M00307, complete in this genome)
1. Pyruvate + Thiamin diphosphate => 2-(alpha-Hydroxyethyl)thiamine diphosphate. Pyruvate + Thiamin diphosphate <=> 2-(alpha-Hydroxyethyl)thiamine diphosphate + CO2 (R00014, EC 1.2.4.1). Catalysed by pyruvate dehydrogenase E1 component: aceE (M4486_04845).
2. 2-(alpha-Hydroxyethyl)thiamine diphosphate + Enzyme N6-(lipoyl)lysine <=> [Dihydrolipoyllysine-residue acetyltransferase] S-acetyldihydrolipoyllysine + Thiamin diphosphate (R03270, EC 1.2.4.1). Catalysed by pyruvate dehydrogenase E1 component: aceE.
3. [Dihydrolipoyllysine-residue acetyltransferase] S-acetyldihydrolipoyllysine <=> Acetyl-CoA + Enzyme N6-(dihydrolipoyl)lysine. Acetyl-CoA + Enzyme N6-(dihydrolipoyl)lysine <=> CoA + [Dihydrolipoyllysine-residue acetyltransferase] S-acetyldihydrolipoyllysine (R02569, EC 2.3.1.12). Catalysed by pyruvate dehydrogenase E2 component (dihydrolipoyllysine-residue acetyltransferase): sucB (M4486_05310).
Alternative to steps 1-3: Pyruvate => Acetyl-CoA. Pyruvate + CoA + NAD+ <=> Acetyl-CoA + CO2 + NADH + H+ (R00209, EC 1.2.1.104). Catalysed by pyruvate dehydrogenase E1 component: aceE; dihydrolipoyl dehydrogenase: lpdA; pyruvate dehydrogenase E2 component (dihydrolipoyllysine-residue acetyltransferase): sucB.
4. Enzyme N6-(dihydrolipoyl)lysine <=> Enzyme N6-(lipoyl)lysine. Reaction R07618 (lpdA), as in step 6 of module M00009.

## Modules complete in this genome
Citrate cycle, first carbon oxidation, oxaloacetate => 2-oxoglutarate (M00010)
Citrate cycle, second carbon oxidation, 2-oxoglutarate => oxaloacetate (M00011)
Citrate cycle (TCA cycle, Krebs cycle) (M00009)
Pyruvate oxidation, pyruvate => acetyl-CoA (M00307)
Methylcitrate cycle (M00982)
